Prephenate biosynthesis in Caldicoprobacter faecalis

Class: Metabolic intermediate biosynthesis. Proteins placed by automatic annotation (unreviewed entries).

Sub-pathway: prephenate from chorismate
Step 1 of 1: chorismate mutase (EC 5.4.99.5). Genes: SAMN05444406_106114 (A0A1I5UBR6)
  chorismate = prephenate [RHEA:13897]
